# Sulfur metabolism - Pseudomonas palleroniana
KEGG pathway ppae00920
Organism: Pseudomonas palleroniana (Prokaryotes > Bacteria > other Gammaproteobacteria > Pseudomonas)
Derived from the reference map by orthology, which does not show that the pathway is active here.
Class: Metabolism > Energy metabolism

## Assimilatory sulfate reduction, sulfate => H2S (module M00176, complete in this genome)
Step 1: Sulfate <=> Adenylyl sulfate. ATP + Sulfate <=> Diphosphate + Adenylyl sulfate (R00529, EC 2.7.7.4). Catalysed by bifunctional enzyme CysN/CysC: cysN (LDL65_15110); sulfate adenylyltransferase subunit 2: cysD (LDL65_15105).
Step 2: Adenylyl sulfate => 3'-Phosphoadenylyl sulfate. ATP + Adenylyl sulfate <=> ADP + 3'-Phosphoadenylyl sulfate (R00509, EC 2.7.1.25). Catalysed by adenylylsulfate kinase: cysC (LDL65_11910); bifunctional enzyme CysN/CysC: cysN.
Step 3: 3'-Phosphoadenylyl sulfate => Sulfite. Thioredoxin + 3'-Phosphoadenylyl sulfate <=> Thioredoxin disulfide + Sulfite + Adenosine 3',5'-bisphosphate (R02021, EC 1.8.4.8). Catalysed by phosphoadenosine phosphosulfate reductase: LDL65_03460.
Step 4: Sulfite <=> Hydrogen sulfide. Hydrogen sulfide + 3 NADP+ + 3 H2O <=> Sulfite + 3 NADPH + 3 H+ (R00858, EC 1.8.1.2). Catalysed by sulfite reductase (NADPH) flavoprotein alpha-component: LDL65_15360; sulfite reductase (NADPH) hemoprotein beta-component: LDL65_22990.

## Cysteine biosynthesis, serine => cysteine (module M00021, complete in this genome)
Step 1: L-Serine => O-Acetyl-L-serine. L-Serine + Acetyl-CoA <=> O-Acetyl-L-serine + CoA (R00586, EC 2.3.1.30). Catalysed by serine O-acetyltransferase: LDL65_03380, cysE (LDL65_05910), LDL65_12490.
Step 2: O-Acetyl-L-serine + Hydrogen sulfide => L-Cysteine. O-Acetyl-L-serine + Hydrogen sulfide <=> L-Cysteine + Acetate (R00897, EC 2.5.1.47). Catalysed by cysteine synthase: LDL65_03375, cysK (LDL65_19015).

## Further reactions
- 3-(Methylthio)propanoyl-CoA => 3-(Methylthio)acryloyl-CoA. 3-(Methylthio)propanoyl-CoA + Acceptor <=> 3-(Methylthio)acryloyl-CoA + Reduced acceptor (R11130, EC 1.3.99.41). Catalysed by 3-(methylsulfanyl)propanoyl-CoA dehydrogenase: LDL65_08535, LDL65_08540, LDL65_08550.
- Thiosulfate => Sulfate. Thiosulfate + 5 H2O + 8 Ferricytochrome c <=> 2 Sulfate + 8 Ferrocytochrome c + 10 H+ (R10151). Catalysed by sulfur-oxidizing protein SoxY: LDL65_00450.
- 3'-Phosphoadenylyl sulfate => Adenylyl sulfate. 3'-Phosphoadenylyl sulfate + H2O <=> Adenylyl sulfate + Orthophosphate (R00508, EC 3.1.3.7). Catalysed by 3'(2'), 5'-bisphosphate nucleotidase: cysQ (LDL65_12640).
- O-Succinyl-L-homoserine + Hydrogen sulfide => Succinate + L-Homocysteine. O-Succinyl-L-homoserine + Hydrogen sulfide <=> L-Homocysteine + Succinate (R01288, EC 2.5.1.48, 2.5.1.-). Catalysed by cystathionine gamma-synthase: LDL65_24225; O-succinylhomoserine sulfhydrylase: LDL65_01245.
- Hydrogen sulfide => Polysulfide. n Hydrogen sulfide + n Quinone <=> Polysulfide + n Hydroquinone (R10152, EC 1.8.5.4). Catalysed by sulfide:quinone oxidoreductase: LDL65_00510.
- Thiosulfate => Sulfite. Thiosulfate + Cyanide ion <=> Sulfite + Thiocyanate (R01931, EC 2.8.1.1). Catalysed by thiosulfate/3-mercaptopyruvate sulfurtransferase: LDL65_09430, rhdA (LDL65_13785); thiosulfate sulfurtransferase: glpE (LDL65_08405).
- L-Homoserine => O-Succinyl-L-homoserine. Succinyl-CoA + L-Homoserine <=> CoA + O-Succinyl-L-homoserine (R01777, EC 2.3.1.46). Catalysed by homoserine O-acetyltransferase/O-succinyltransferase: LDL65_09335.
- Taurine => Sulfite. Taurine + 2-Oxoglutarate + Oxygen <=> Sulfite + Aminoacetaldehyde + Succinate + CO2 (R05320, EC 1.14.11.17). Catalysed by taurine dioxygenase: tauD (LDL65_12510).
- Alkanesulfonate => Sulfite. Alkanesulfonate + Reduced FMN + Oxygen <=> Aldehyde + FMN + Sulfite + H2O (R07210, EC 1.14.14.5). Catalysed by FMN reductase: ssuE (LDL65_09780); alkanesulfonate monooxygenase: ssuD (LDL65_09770), LDL65_22535.
- Dimethyl sulfone => Methanesulfonic acid. Dimethyl sulfone + 2 Reduced FMN + 2 Oxygen <=> Methanesulfonic acid + Formaldehyde + 2 FMN + 2 H2O (R10203, EC 1.14.14.35). Catalysed by dimethylsulfone monooxygenase: sfnG (LDL65_23335).
- Methanesulfonic acid => Sulfite. Methanesulfonic acid + Reduced FMN + Oxygen <=> FMN + Sulfite + H2O + Formaldehyde (R10206, EC 1.14.14.34, 1.14.14.5). Catalysed by FMN reductase: ssuE; alkanesulfonate monooxygenase: ssuD, LDL65_22535.

## Other genes on the map
- LDL65_20045: sulfate ABC transporter substrate-binding protein [K02048]
- LDL65_12195: sulfate ABC transporter substrate-binding protein [K23163]
- cysT (LDL65_12200): sulfate ABC transporter permease subunit CysT [K02046]
- cysW (LDL65_12205): sulfate ABC transporter permease subunit CysW [K02047]
- LDL65_12210: sulfate ABC transporter ATP-binding protein [K02045; EC 7.3.2.3]
- tauA (LDL65_12525): taurine ABC transporter substrate-binding protein [K15551]
- tauC (LDL65_12515): taurine ABC transporter permease TauC [K15552]
- tauB (LDL65_12520): taurine ABC transporter ATP-binding subunit [K10831; EC 7.6.2.7]
- LDL65_04615: aliphatic sulfonate ABC transporter substrate-binding protein [K15553]
- LDL65_09775: sulfonate ABC transporter substrate-binding protein [K15553]
- LDL65_12255: ABC transporter substrate-binding protein [K15553]
- LDL65_22505: ABC transporter substrate-binding protein [K15553]
- LDL65_23705: aliphatic sulfonate ABC transporter substrate-binding protein [K15553]
- LDL65_25425: ABC transporter substrate-binding protein [K15553]
- LDL65_27835: ABC transporter substrate-binding protein [K15553]
- ssuC (LDL65_09765): aliphatic sulfonate ABC transporter permease SsuC [K15554]
- LDL65_11825: ABC transporter permease [K15554]
- LDL65_12250: ABC transporter permease subunit [K15554]
- LDL65_23700: ABC transporter permease [K15554]
- ssuB (LDL65_09760): aliphatic sulfonates ABC transporter ATP-binding protein [K15555; EC 7.6.2.14]
- LDL65_11820: ABC transporter ATP-binding protein [K15555; EC 7.6.2.14]
- LDL65_12245: ABC transporter ATP-binding protein [K15555; EC 7.6.2.14]
- LDL65_23695: ABC transporter ATP-binding protein [K15555; EC 7.6.2.14]

## Modules complete in this genome
- Cysteine biosynthesis, serine => cysteine (M00021)
- Assimilatory sulfate reduction, sulfate => H2S (M00176)
